Organism: Fulvimarina endophytica. Proteins placed by automatic annotation (unreviewed entries).

Member: L-erythrulose-1-phosphate isomerase (EC 5.3.1.33). Genes: tpiA (DYI37_07860, A0A371X4S7)
  L-erythrulose 1-phosphate = D-erythrulose 4-phosphate [RHEA:49588]

Pathway: erythritol degradation (carbohydrate metabolism) in Fulvimarina endophytica.
